Fatty acid oxidation in Bacteroides stercoris ERR2230094
Subsystem of AGORA2 Bacteroides stercoris ERR2230094, a genome-scale metabolic model of Bacteroides stercoris ERR2230094, version 2.01. It holds 3 reactions and 3 genes.

- Acetyl-CoA + ATP + Bicarbonate -> ADP + proton + Malonyl-CoA + hydrogenphosphate in the cytosol. Acetyl Coenzyme A Carboxylase (EC 6.4.1.2), no gene assigned.
- acyl carrier protein + Malonyl-CoA <-> Coenzyme A + Malonyl-[acyl-carrier protein] in the cytosol. Malonyl Coenzyme A-Acp Transacylase (EC 2.3.1.85), encoded by ERR2230094.contigs.RAST.CDS.560.
- acyl carrier protein + Acetyl-CoA <-> Acetyl-ACP + Coenzyme A in the cytosol. Acetyl Coenzyme A Acp Transacylase (EC 2.3.1.38), encoded by ERR2230094.contigs.RAST.CDS.2805 and ERR2230094.contigs.RAST.CDS.3400.